EMBL GEMs Acinetobacter ursingii DSM 16037 CIP 107286, a genome-scale metabolic model of Acinetobacter ursingii DSM 16037 CIP 107286: subsystems with one or two reactions
The model file names no subsystems; reactions are grouped by the subsystem or pathway that their identifiers have in BiGG, VMH, KEGG or MetaCyc, so a group may be only a fragment of its pathway.

Glycolysis
1. Dehydrogluconokinase, EC 2.7.1.13
   ATP + 2 H+ + 2-Dehydro-D-gluconate → ADP + 6-Phospho-2-dehydro-D-gluconate  (cytosol)
2. Phosphogluconate 2 dehydrogenase, EC 1.1.1.43
   NADPH + 6-Phospho-2-dehydro-D-gluconate ⇌ 6-Phospho-D-gluconate + 2 H+ + NADP+  (cytosol)
   Genes: WP_004988237.1

Benzoate degradation
1. 3-oxoadipyl-CoA thiolase, EC 2.3.1.174
   CoA + 3-Oxoadipyl-CoA → Acetyl-CoA + Succinyl-CoA  (cytosol)
   Genes: WP_004987654.1 or WP_004987700.1

Urea cycle and metabolism of amino groups
1. 4-Aminobutyraldehyde:NAD+ oxidoreductase, EC 1.2.1.3
   4-Aminobutanal + H2O + NADP+ → 4-Aminobutanoate + 2 H+ + NADPH  (cytosol)
   Genes: WP_004989176.1

Tyrosine metabolism
1. 5 carboxymethyl 2 hydroxymuconate delta isomerase, EC 5.3.3.10
   5-Carboxymethyl-2-hydroxymuconate → 5-Carboxy-2-oxohept-3-enedioate  (cytosol)
2. 2-hydroxyhepta-2,4-diene-1,7-dioate isomerase
   2-Hydroxyhepta-2-4-dienedioate ⇌ 2-Oxohept-3-ene-1,7-dioate  (cytosol)
   Genes: WP_004985410.1 or WP_004991982.1

Aminosugars metabolism
1. Phosphoacetylglucosamine mutase, EC 5.4.2.3
   N-Acetyl-D-glucosamine 6-phosphate ⇌ N-Acetyl-D-glucosamine 1-phosphate  (cytosol)

Thiamine metabolism
1. 4 amino 5 hydroxymethyl 2 methylpyrimidine synthetase
   5-amino-1-(5-phospho-D-ribosyl)imidazole + 2 H+ → 4-Amino-5-hydroxymethyl-2-methylpyrimidine + Glycolaldehyde + Phosphate  (cytosol)
2. Thiaminase, EC 3.5.99.2
   H2O + Thiamin → 4-Amino-5-hydroxymethyl-2-methylpyrimidine + 4-Methyl-5-(2-hydroxyethyl)-thiazole + H+  (cytosol)
   Genes: WP_004992006.1

IMP Biosynthesis
1. Phosphoribosylaminoimidazole carboxylase, EC 4.1.1.21
   5-amino-1-(5-phospho-D-ribosyl)imidazole + CO2 ⇌ 5-amino-1-(5-phospho-D-ribosyl)imidazole-4-carboxylate + H+  (cytosol)
   Genes: WP_004986242.1 and WP_004986244.1

TCA cycle
1. Pyruvate dehydrogenase (dihydrolipoamide dehydrogenase) reversible, EC 1.8.1.4
   NAD+ + Dihydrolipoamide → H+ + NADH + Lipoamide  (cytosol)
   Genes: WP_004990700.1
2. Oxoglutarate dehydrogenase (lipoamide), EC 1.2.4.2
   2-Oxoglutarate + H+ + Lipoamide ⇌ CO2 + S Succinyldihydrolipoamide  (cytosol)
   Genes: WP_004990703.1

Glycerolipid metabolism
1. Alcohol dehydrogenase  glycerol  NADP, EC 1.1.1.72
   D-Glyceraldehyde + H+ + NADPH → Glycerol + NADP+  (cytosol)
   Genes: WP_004992615.1
2. D-Glyceraldehyde dehydrogenase, EC 1.2.1.3
   D-Glyceraldehyde + H2O + NAD+ → (R)-Glycerate + 2 H+ + NADH  (cytosol)
   Genes: WP_004989176.1 or WP_004990760.1

Redox Metabolism
1. Aldehyde dehydrogenase  formaldehyde  NAD, EC 1.2.1.46
   Formaldehyde + H2O + NAD+ → Formate + 2 H+ + NADH  (cytosol)
   Genes: WP_004986117.1 or WP_004990760.1
2. NO
   Nitric oxide + Superoxide anion → Nitrate  (cytosol)

Phenylalanine, tyrosine and tryptophan biosynthesis
1. Anthranilate synthase 2, EC 4.1.3.27
   Chorismate + Ammonium → Anthranilate + H+ + H2O + Pyruvate  (cytosol)

Alanine, aspartate and glutamate metabolism
1. Aspartate 4-decarboxylase, EC 4.1.1.12
   L-Aspartate + H+ → L-Alanine + CO2  (cytosol)
   Genes: WP_004986919.1

Glycine, serine and threonine metabolism
1. Betaine-aldehyde dehydrogenase, EC 1.2.1.8
   Betaine aldehyde + H2O + NAD+ → Glycine betaine + 2 H+ + NADH  (cytosol)
   Genes: WP_004990737.1 or WP_004990760.1
2. SER AL, EC 4.3.1.19
   L-Serine → H+ + Pyruvate + Ammonia  (cytosol)
   Genes: WP_004989268.1

Alternate Carbon and Nitrogen source, Amines and Polyamines Metabolism
1. Betaine-aldehyde dehydrogenase, EC 1.2.1.8
   Betaine aldehyde + H2O + NADP+ → Glycine betaine + 2 H+ + NADPH  (cytosol)
   Genes: WP_004990737.1 or WP_004990760.1
2. CHOLINE-SULFATASE-RXN, EC 3.1.6.6
   H2O + Choline sulfate → Choline + H+ + Sulfate  (cytosol)
   Genes: WP_004990260.1

Other Amino Acid Metabolism
1. Choline dehydrogenase, EC 1.1.1.1
   Choline + NAD+ → Betaine aldehyde + H+ + NADH  (cytosol)
   Genes: WP_004989103.1 or WP_004990739.1
2. D amino acid oxidase, EC 1.4.3.3
   D-Alanine + H2O + O2 → Hydrogen peroxide + Ammonium + Pyruvate  (cytosol)
   Genes: WP_004990968.1

Transport, ABC system
1. Choline sulfate ABC transporter
   ATP [cytosol] + H2O [cytosol] + Choline sulfate [periplasm] → ADP [cytosol] + H+ [cytosol] + Phosphate [cytosol] + Choline sulfate [cytosol]

Pyrimidine metabolism
1. DCTP deaminase, EC 3.5.4.13
   CTP + H+ + H2O → Ammonium + UTP  (cytosol)
   Genes: WP_004987297.1

Purine metabolism
1. Deoxyguanosine kinase, EC 2.7.1.113, 2.7.1.145, 2.7.1.74
   ATP + Deoxyguanosine → ADP + DGMP + H+  (cytosol)

Tetrahydrobiopterin
1. 6,7-dihydropteridine reductase, EC 1.5.1.34
   H+ + NADH + 6,7-Dihydrobiopterin → NAD+ + Tetrahydrobiopterin  (cytosol)
   Genes: WP_004987936.1

Valine, leucine and isoleucine degradation
1. 3-hydroxyacyl-CoA dehydratase (3-hydroxyisobutyryl-CoA) (mitochondria), EC 4.2.1.17
   H2O + 2-Methylprop-2-enoyl-CoA → (S)-3-Hydroxyisobutyryl-CoA  (cytosol)

Methane metabolism
1. Formate dehydrogenase, EC 1.2.1.2
   Formate + NAD+ → CO2 + NADH  (cytosol)
   Genes: WP_004986874.1 and WP_004986876.1

Energy Metabolism
1. Quinon:iron(III) oxidoreductase
   2 Fe3+ [extracellular space] + Ubiquinol [cytosol] → 2 Fe2+ [extracellular space] + 2 H+ [extracellular space] + Ubiquinone [cytosol]

Membrane bioenergetics
1. FMN reductase  NADPH dependent
   FMN + H+ + NADPH → NADP+ + Flavin mononucleotide reduced  (cytosol)

Photosynthesis
1. Ferredoxin---NADP+ reductase, EC 1.18.1.2
   H+ + NADP+ + 2 Reduced ferredoxin ⇌ NADPH + 2 Oxidized ferredoxin  (cytosol)

Galactose metabolism
1. Beta-glucuronidase (tryptophanyl)
   H2O + Tryptophanyl-beta-D-glucuronide → D-Glucuronate + H+ + L-Tryptophan  (cytosol)
2. Glucuronosyltransferase (tryptophanyl)
   L-Tryptophan + UDP-D-glucuronate ⇌ UDP + Tryptophanyl-beta-D-glucuronide  (cytosol)

Glyoxylate and dicarboxylate metabolism
1. Glycine oxidase, EC 1.4.3.19, 1.4.3.3
   Glycine + H2O + O2 → Glyoxylate + Hydrogen peroxide + Ammonium  (cytosol)
   Genes: WP_004990968.1
2. Glyoxylate oxidase
   Glyoxylate + H2O + NAD+ → 2 H+ + NADH + Oxalate  (cytosol)
   Genes: WP_004989176.1 or WP_004990760.1

Glutathione metabolism
1. Glutathione peridoxase, EC 1.11.1.9
   2 Reduced glutathione + Hydrogen peroxide → Oxidized glutathione + 2 H2O  (cytosol)
   Genes: WP_004985611.1 or WP_004989581.1
2. Glutathione hydralase (periplasmic), EC 3.4.19, 3.4.19.13
   Reduced glutathione + H2O → Cys-Gly + L-Glutamate  (cytosol)

Putative Transporters
1. 3-hydroxycinnamic acid transport via proton symport, reversible
   3-hydroxycinnamic acid [extracellular space] + H+ [extracellular space] ⇌ 3-hydroxycinnamic acid [cytosol] + H+ [cytosol]
   Genes: WP_004987178.1
2. 3-(3-hydroxyphenyl)propionate transport via proton symport, reversible
   3-(3-hydroxy-phenyl)propionate [extracellular space] + H+ [extracellular space] ⇌ 3-(3-hydroxy-phenyl)propionate [cytosol] + H+ [cytosol]
   Genes: WP_004987178.1

Amino acids and related molecules
1. Imidazolonepropionase, EC 3.5.2, 3.5.2.7
   H2O + 4-Imidazolone-5-propanoate → N-Formimidoyl-L-glutamate  (cytosol)
2. 5 deoxyribos 5 ylhomocysteinase, EC 4.4.1.21
   H2O + S-Ribosyl-L-homocysteine → L-Homocysteine + D-Ribose  (cytosol)

Channel-type facilitator
1. Potassium transport out via proton antiport
   Potassium [cytosol] + H+ [extracellular space] → H+ [cytosol] + Potassium [extracellular space]
   Genes: WP_004991638.1 or WP_004991641.1 or WP_004991642.1 or WP_004991646.1 or WP_004991649.1
2. Nitrite transport, extracellular
   Nitrite [cytosol] → Nitrite [extracellular space]
   Genes: WP_004987688.1

Polyprenyl Metabolism
1. 2C-methyl-D-erythritol 2,4 cyclodiphosphate dehydratase
   2-C-methyl-D-erythritol 2,4-cyclodiphosphate + H+ → 1-hydroxy-2-methyl-2-(E)-butenyl 4-diphosphate + H2O  (cytosol)
   Genes: WP_004992682.1

Inositol Metabolism
1. Methylmalonate-semialdehyde dehydrogenase (malonic semialdehyde), EC 1.2.1.27
   CoA + Malonate semialdehyde + NAD+ → Acetyl-CoA + CO2 + NADH  (cytosol)

Propanoate metabolism
1. (S)-Methylmalonate semialdehyde:NAD+ oxidoreductase (CoA-propanoylating), EC 1.2.1.27
   CoA + NAD+ + (S)-Methylmalonate semialdehyde → CO2 + NADH + Propanoyl-CoA  (cytosol)

Other
1. Ammomnium proton dissociation
   H+ + Ammonia ⇌ Ammonium  (cytosol)
   Genes: none (spontaneous)

Biomass and maintenance functions
1. Nucleoside-triphosphatase (ATP), EC 3.6.4.9
   ATP + H2O → ADP + H+ + Phosphate  (cytosol)
   Genes: WP_004986251.1 or WP_004992629.1 or WP_026039926.1
2. ATP maintenance requirement, EC 3.6.1.15, 3.6.1.3, 3.6.1.5
   ATP + H2O → ADP + H+ + Phosphate  (cytosol)
   Genes: none (spontaneous)

Nitrite metabolism
1. NTRARz
   Nitrate + Reduced thioredoxin → H2O + Nitrite + Oxidized thioredoxin  (cytosol)
   Genes: WP_004991486.1

Amino Acid Metabolism
1. Ornithine transacetylase, EC 2.3.1.35
   N2-Acetyl-L-ornithine + L-Glutamate ⇌ N-Acetyl-L-glutamate + Ornithine  (cytosol)
   Genes: WP_004991244.1
2. Phosphoserine:homoserine phosphotransferase
   L-Homoserine + O-Phospho-L-serine → O-Phospho-L-homoserine + L-Serine  (cytosol)
   Genes: WP_004987996.1

Aromatic Acid Breakdown
1. Phenylacetic acid transport via outer membrane porin
   Phenylacetic acid [extracellular space] ⇌ Phenylacetic acid [periplasm]
   Genes: WP_004987188.1 or WP_004988223.1

Gluconeogenesis
1. Pyruvate dehydrogenase (lipoamide), EC 1.2.4.1
   H+ + Pyruvate + Lipoamide → CO2 + S-Acetyldihydrolipoamide  (cytosol)
   Genes: WP_004985864.1
2. Pyruvate dehydrogenase (dihydrolipoamide) reversible, EC 2.3.1.12
   CoA + S-Acetyldihydrolipoamide ⇌ Acetyl-CoA + Dihydrolipoamide  (cytosol)
   Genes: WP_004985861.1

Homogentisate Pathway
1. L-Phenylalanine,tetrahydrobiopterin:oxygen oxidoreductase (4-hydroxylating) Phenylalanine, tyrosine and tryptophan biosynthesis EC:1.14.16.1
   O2 + L-Phenylalanine + Tetrahydrobiopterin → H2O + L-Tyrosine + 6,7-Dihydrobiopterin  (cytosol)

Respiration
1. Polyphosphate kinase
   ATP + Diphosphate → ADP + Inorganic triphosphate  (cytosol)
   Genes: WP_004985730.1 or WP_004990233.1 or WP_004991605.1
2. Polyphosphate kinase
   ATP + Phosphate → ADP + Diphosphate  (cytosol)
   Genes: WP_004985730.1 or WP_004991605.1

Vitamin B6 metabolism
1. Pyridoxine oxidase, EC 1.4.3.5
   O2 + Pyridoxine → Hydrogen peroxide + Pyridoxal  (cytosol)
   Genes: WP_004985842.1

Pyridoxine Metabolism
1. Pyridoxal oxidase, EC 1.4.3.5
   2 Hydrogen peroxide + Pyridoxamine → 2 H2O + Ammonium + 0.5 O2 + Pyridoxal  (cytosol)
   Genes: WP_004985842.1

Oxidoreduction of electron transfer metabolites
1. Succinyl-coA reductase (NADPH), EC 1.2.1.76
   H+ + NADPH + Succinyl-CoA ⇌ CoA + NADP+ + Succinic semialdehyde  (cytosol)
   Genes: WP_004990103.1

Cofactor and Prosthetic Group Metabolism
1. Hydrogen peroxide reductase (thioredoxin), EC 1.11.1.16
   Hydrogen peroxide + Reduced thioredoxin → 2 H2O + Oxidized thioredoxin  (cytosol)
   Genes: WP_004985611.1 or (WP_004991124.1 and WP_004991225.1) or (WP_004991124.1 and WP_004993046.1)

Tryptophan metabolism
1. Tryptophan transaminase, EC 2.6.1.27
   2-Oxoglutarate + L-Tryptophan ⇌ L-Glutamate + Indolepyruvate  (cytosol)
   Genes: WP_004986119.1 or WP_004987074.1 or WP_004987833.1 or WP_004988723.1 or WP_004992200.1

UREA CYCLE
1. Urease, EC 3.5.1.5
   2 H+ + H2O + Urea → CO2 + 2 Ammonium  (cytosol)
   Genes: WP_004990520.1 and WP_004990523.1 and WP_004990525.1 and WP_004990527.1 and WP_004990530.1 and WP_004990533.1 and WP_004990536.1